Sphingolipid metabolism - Etheostoma spectabile (orangethroat darter)
KEGG pathway esp00600
Organism: Etheostoma spectabile (orangethroat darter) (Eukaryotes > Animals > Fishes > other Teleostei)
Projected from a reference pathway through KEGG orthologs, so not all of it need apply to this organism.
Class: Metabolism > Lipid metabolism

Sphingosine biosynthesis (module M00099, complete in this genome)
Step 1: Palmitoyl-CoA => 3-Dehydrosphinganine. Palmitoyl-CoA + L-Serine <=> 3-Dehydrosphinganine + CoA + CO2 (R01281, EC 2.3.1.50). Catalysed by serine palmitoyltransferase: 116669927, 116678678, sptlc1 (116704608), sptlc3 (116704881), sptlc2b (116706504), 116707451.
Step 2: 3-Dehydrosphinganine => Sphinganine. Sphinganine + NADP+ <=> 3-Dehydrosphinganine + NADPH + H+ (R02978, EC 1.1.1.102). Catalysed by 3-dehydrosphinganine reductase: kdsr (116699238).
Step 3: Sphinganine => Dihydroceramide. Acyl-CoA + Sphinganine <=> CoA + Dihydroceramide (R06517, EC 2.3.1.291, 2.3.1.297, 2.3.1.298, 2.3.1.299). Catalysed by sphingoid base N-stearoyltransferase: cers1 (116695100); sphingoid base N-palmitoyltransferase: cers5 (116688268), 116693172, cers6 (116697638); very-long-chain ceramide synthase: 116690807, 116695480, 116699423, cers2a (116701479); very-long-chain ceramide synthase / ultra-long-chain ceramide synthase: 116684187, cers3b (116694253), cers3a (116702387).
Step 4: Dihydroceramide => N-Acylsphingosine. Dihydroceramide + 2 Ferrocytochrome b5 + Oxygen + 2 H+ <=> N-Acylsphingosine + 2 Ferricytochrome b5 + 2 H2O (R06519, EC 1.14.19.17). Catalysed by sphingolipid 4-desaturase/C4-monooxygenase: degs2 (116669909), degs1 (116696464).
Step 5: N-Acylsphingosine => Sphingosine. N-Acylsphingosine + H2O <=> Fatty acid + Sphingosine (R01494, EC 3.5.1.23). Catalysed by alkaline ceramidase: acer1 (116694973), acer2 (116699527); acid ceramidase: asah1b (116670217).

Sphingosine degradation (module M00100, complete in this genome)
Step 1: Sphingosine => Sphingosine 1-phosphate. Sphingosine + ATP <=> Sphingosine 1-phosphate + ADP (R01926, EC 2.7.1.91). Catalysed by sphingosine kinase: sphk2 (116691510), 116702787, sphk1 (116705625).
Step 2: Sphingosine 1-phosphate => Ethanolamine phosphate. Sphingosine 1-phosphate <=> Ethanolamine phosphate + Hexadecenal (R06516, EC 4.1.2.27). Catalysed by sphinganine-1-phosphate aldolase: sgpl1 (116683579).

Sulfoglycolipids biosynthesis, ceramide/1-alkyl-2-acylglycerol => sulfatide/seminolipid (module M00067, complete in this genome)
Step 1: N-Acylsphingosine => Galactosylceramide. UDP-alpha-D-galactose + N-Acylsphingosine <=> UDP + Galactosylceramide (R01500, EC 2.4.1.47). Catalysed by ceramide galactosyltransferase: ugt8 (116699279).
Step 2: Galactosylceramide => Sulfatide. 3'-Phosphoadenylyl sulfate + Galactosylceramide <=> Adenosine 3',5'-bisphosphate + Sulfatide (R04017, EC 2.8.2.11). Catalysed by galactosylceramide sulfotransferase: gal3st1a (116689800), gal3st1b (116704368).
Step 3: New starting compound: 1-Alkyl-2-acylglycerol => Galactosyl-1-alkyl-2-acylglycerol. 1-Alkyl-2-acylglycerol + UDP-alpha-D-galactose <=> Galactosyl-1-alkyl-2-acylglycerol + UDP (R10804, EC 2.4.1.47). Catalysed by ceramide galactosyltransferase: ugt8.
Step 4: Galactosyl-1-alkyl-2-acylglycerol => Seminolipid. 3'-Phosphoadenylyl sulfate + Galactosyl-1-alkyl-2-acylglycerol <=> Adenosine 3',5'-bisphosphate + Seminolipid (R10805, EC 2.8.2.11). Catalysed by galactosylceramide sulfotransferase: gal3st1a, gal3st1b.

Further reactions
Glucosylceramide => Lactosylceramide. Glucosylceramide + UDP-alpha-D-galactose <=> Lactosylceramide + UDP (R03354, EC 2.4.1.274). Catalysed by beta-1,4-galactosyltransferase 6: b4galt6 (116695199); beta-1,4-galactosyltransferase 5: b4galt5 (116692553).
Dihydroceramide => Sphinganine. Dihydroceramide + H2O <=> Fatty acid + Sphinganine (R06518, EC 3.5.1.23). Catalysed by dihydroceramidase: acer3 (116701067); acid ceramidase: asah1b.
Sphinganine => Sphinganine 1-phosphate. ATP + Sphinganine <=> ADP + Sphinganine 1-phosphate (R02976, EC 2.7.1.91). Catalysed by sphingosine kinase: sphk2, 116702787, sphk1.
Sphinganine 1-phosphate => Ethanolamine phosphate. Sphinganine 1-phosphate <=> Ethanolamine phosphate + Hexadecanal (R02464, EC 4.1.2.27). Catalysed by sphinganine-1-phosphate aldolase: sgpl1.
Sphinganine 1-phosphate => Sphinganine. Sphinganine 1-phosphate + H2O <=> Sphinganine + Orthophosphate (R06520, EC 3.1.3.4). Catalysed by phospholipid phosphatase: plpp2a (116669637), 116689883, plpp3 (116695315), plpp2b (116696156), 116699224, 116700449, ppap2d (116703690), plpp1a (116704809); sphingosine-1-phosphate phosphatase 1: 116706552; sphingosine-1-phosphate phosphotase 2: sgpp2 (116673003).
Phytoceramide => Phytosphingosine. Phytoceramide + H2O <=> Fatty acid + Phytosphingosine (R06528, EC 3.5.1.23). Catalysed by acid ceramidase: asah1b.
N-Acylsphingosine => Ceramide 1-phosphate. ATP + N-Acylsphingosine <=> ADP + Ceramide 1-phosphate (R01495, EC 2.7.1.138). Catalysed by ceramide kinase: cerk (116673161), zgc:158263 (116692903), 116693733.
Ceramide 1-phosphate => N-Acylsphingosine. Ceramide 1-phosphate + H2O <=> N-Acylsphingosine + Orthophosphate (R06522, EC 3.1.3.4). Catalysed by phospholipid phosphatase: plpp2a, 116689883, plpp3, plpp2b, 116699224, 116700449, ppap2d, plpp1a; sphingosine-1-phosphate phosphatase 1: 116706552; sphingosine-1-phosphate phosphotase 2: sgpp2.
Galactosylceramide => N-Acylsphingosine. Galactosylceramide + H2O <=> D-Galactose + N-Acylsphingosine (R03617, EC 3.2.1.46). Catalysed by galactosylceramidase: galcb (116670208).
Sphingomyelin => N-Acylsphingosine. Sphingomyelin + H2O <=> N-Acylsphingosine + Choline phosphate (R02541, EC 3.1.4.12). Catalysed by sphingomyelin phosphodiesterase: smpd1 (116701016); sphingomyelin phosphodiesterase 2: smpd2b (116687881); sphingomyelin phosphodiesterase 3: smpd5 (116691791), 116693390, 116693391; ectonucleotide pyrophosphatase/phosphodiesterase family member 7: 116703497.
N-Acylsphingosine <=> Sphingomyelin. N-Acylsphingosine + Phosphatidylcholine <=> Sphingomyelin + 1,2-Diacyl-sn-glycerol (R08969, EC 2.7.8.27). Catalysed by sphingomyelin synthase / ceramide phosphoethanolamine synthase / phosphatidylethanolamine phospholipase C: sgms2a (116670528), sgms1a (116705374).
N-Acylsphingosine => Ceramide phosphoethanolamine. Phosphatidylethanolamine + N-Acylsphingosine <=> Ceramide phosphoethanolamine + 1,2-Diacyl-sn-glycerol (R13541, EC 2.7.8.48). Catalysed by sphingomyelin synthase / ceramide phosphoethanolamine synthase / phosphatidylethanolamine phospholipase C: sgms2a, sgms1a; ceramide phosphoethanolamine synthase / phosphatidylethanolamine phospholipase C: samd8b (116671387), 116705383.
Digalactosylceramide => Galactosylceramide. Digalactosylceramide + H2O <=> Galactosylceramide + D-Galactose (R04019, EC 3.2.1.22). Catalysed by alpha-galactosidase: gla (116696733).
Sulfatide => Galactosylceramide. Sulfatide + H2O <=> Galactosylceramide + Sulfate (R04856, EC 3.1.6.8). Catalysed by arylsulfatase A: arsa (116694782).
Digalactosylceramide => Digalactosylceramide sulfate. 3'-Phosphoadenylyl sulfate + Digalactosylceramide <=> Adenosine 3',5'-bisphosphate + Digalactosylceramide sulfate (R05105, EC 2.8.2.11). Catalysed by galactosylceramide sulfotransferase: gal3st1a, gal3st1b.
Sphingosine => N-Acylsphingosine. Acyl-CoA + Sphingosine <=> CoA + N-Acylsphingosine (R01496, EC 2.3.1.291, 2.3.1.297, 2.3.1.298, 2.3.1.299). Catalysed by sphingoid base N-stearoyltransferase: cers1; sphingoid base N-palmitoyltransferase: cers5, 116693172, cers6; very-long-chain ceramide synthase: 116690807, 116695480, 116699423, cers2a; very-long-chain ceramide synthase / ultra-long-chain ceramide synthase: 116684187, cers3b, cers3a.
Sphingosine => Psychosine. UDP-alpha-D-galactose + Sphingosine <=> UDP + Psychosine (R01928, EC 2.4.1.47). Catalysed by ceramide galactosyltransferase: ugt8.
Psychosine => Sphingosine. Psychosine + H2O <=> D-Galactose + Sphingosine (R13179, EC 3.2.1.46). Catalysed by galactosylceramidase: galcb.
Glucosylceramide => N-Acylsphingosine. Glucosylceramide + H2O <=> D-Glucose + N-Acylsphingosine (R01498, EC 3.2.1.45). Catalysed by glucosylceramidase: gba1 (116691359); non-lysosomal glucosylceramidase: gba2 (116706995).
Lactosylceramide => Glucosylceramide. Lactosylceramide + H2O <=> Glucosylceramide + D-Galactose (R03355, EC 3.2.1.23). Catalysed by beta-galactosidase: glb1 (116699133).
Lactosylceramide => Lactosylceramide sulfate. 3'-Phosphoadenylyl sulfate + Lactosylceramide <=> Adenosine 3',5'-bisphosphate + Lactosylceramide sulfate (R12960, EC 2.8.2.11). Catalysed by galactosylceramide sulfotransferase: gal3st1a, gal3st1b.
Lactosylceramide sulfate => Lactosylceramide. Lactosylceramide sulfate + H2O <=> Lactosylceramide + Sulfate (R12961, EC 3.1.6.8). Catalysed by arylsulfatase A: arsa.
Lactosylceramide sulfate => Gangliotriaosylceramide-II3 sulfate. UDP-N-acetyl-D-galactosamine + Lactosylceramide sulfate <=> UDP + Gangliotriaosylceramide-II3 sulfate (R12962, EC 2.4.1.92). Catalysed by (N-Acetylneuraminyl)-galactosylglucosylceramide N-acetylgalactosaminyltransferase: b4galnt1b (116688378), b4galnt1a (116692690).
Gangliotriaosylceramide-II3 sulfate => Lactosylceramide sulfate. Gangliotriaosylceramide-II3 sulfate + H2O <=> Lactosylceramide sulfate + N-Acetyl-D-galactosamine (R12963, EC 3.2.1.52). Catalysed by hexosaminidase: hexa (116694218), hexb (116704199).
Sphingosine 1-phosphate => Sphingosine. Sphingosine 1-phosphate + H2O <=> Sphingosine + Orthophosphate (R06521, EC 3.1.3.4). Catalysed by phospholipid phosphatase: plpp2a, 116689883, plpp3, plpp2b, 116699224, 116700449, ppap2d, plpp1a; sphingosine-1-phosphate phosphatase 1: 116706552; sphingosine-1-phosphate phosphotase 2: sgpp2.
GM4 => Galactosylceramide. Galactosylceramide + N-Acetylneuraminate <=> GM4 + H2O (R04018, EC 3.2.1.18). Catalysed by sialidase-1: neu1 (116702023); sialidase-2/3/4: neu4 (116677643), 116700336.
Globoside => alpha-D-Galactosyl-(1->4)-beta-D-galactosyl-(1->4)-beta-D-glucosyl-(1<->1)-ceramide. alpha-D-Galactosyl-(1->4)-beta-D-galactosyl-(1->4)-beta-D-glucosyl-(1<->1)-ceramide + N-Acetyl-D-galactosamine <=> Globoside + H2O (R04184, EC 3.2.1.52). Catalysed by hexosaminidase: hexa, hexb.
alpha-D-Galactosyl-(1->4)-beta-D-galactosyl-(1->4)-beta-D-glucosyl-(1<->1)-ceramide => Lactosylceramide. alpha-D-Galactosyl-(1->4)-beta-D-galactosyl-(1->4)-beta-D-glucosyl-(1<->1)-ceramide + H2O <=> D-Galactose + Lactosylceramide (R03618, EC 3.2.1.22). Catalysed by alpha-galactosidase: gla.
D-Galactosyl-N-acetyl-D-galactosaminyl-(N-acetylneuraminyl)-D-galactosyl-D-glucosylceramide => N-Acetyl-D-galactosaminyl-(N-acetylneuraminyl)-D-galactosyl-D-glucosylceramide. D-Galactosyl-N-acetyl-D-galactosaminyl-(N-acetylneuraminyl)-D-galactosyl-D-glucosylceramide + H2O <=> N-Acetyl-D-galactosaminyl-(N-acetylneuraminyl)-D-galactosyl-D-glucosylceramide + D-Galactose (R04633, EC 3.2.1.23). Catalysed by beta-galactosidase: glb1.
N-Acetyl-D-galactosaminyl-(N-acetylneuraminyl)-D-galactosyl-D-glucosylceramide => GM3. N-Acetyl-D-galactosaminyl-(N-acetylneuraminyl)-D-galactosyl-D-glucosylceramide + H2O <=> GM3 + N-Acetyl-D-galactosamine (R04586, EC 3.2.1.52). Catalysed by hexosaminidase: hexa, hexb.
GM3 => Lactosylceramide. Lactosylceramide + N-Acetylneuraminate <=> GM3 + H2O (R03491, EC 3.2.1.18). Catalysed by sialidase-1: neu1; sialidase-2/3/4: neu4, 116700336.
GA1 => GA2. GA1 + H2O <=> GA2 + D-Galactose (R05112, EC 3.2.1.23). Catalysed by beta-galactosidase: glb1.
GA2 => Lactosylceramide. GA2 + H2O <=> Lactosylceramide + N-Acetyl-D-galactosamine (R03492, EC 3.2.1.52). Catalysed by hexosaminidase: hexa, hexb.
D-Glucosylsphingosine => Sphingosine. D-Glucosylsphingosine + H2O <=> D-Glucose + Sphingosine (R13178, EC 3.2.1.45). Catalysed by glucosylceramidase: gba1; non-lysosomal glucosylceramidase: gba2.

Other genes on the map
sftpbb (116688854): pulmonary surfactant-associated protein B [K12382]
psap (116705167): prosaposin isoform X1 [K12382]
gm2a (116697292): ganglioside GM2 activator [K12383]

Modules complete in this genome
Sphingosine biosynthesis (M00099)
Sphingosine degradation (M00100)
Sulfoglycolipids biosynthesis, ceramide/1-alkyl-2-acylglycerol => sulfatide/seminolipid (M00067)
Ceramide biosynthesis (M00094)
